Transport and metabolism of PAPS

Organism: Rattus norvegicus
Source: Reactome R-RNO-174362; GO: 3'-phosphoadenosine 5'-phosphosulfate metabolic process (GO:0050427)

Inferred computationally, by protein orthology, from the curated human pathway; names of forms and residue numbers follow that pathway's proteins.

References, PMID: 9576487, 9668121, 13575436, 9771708

Parent pathway: Glycosaminoglycan metabolism

Steps in order:

Step 1: SLC26A1,2 cotransport SO4(2-), anion from extracellular region to cytosol
Inputs: SLC26A1,2 cargo [cytosol] + SO4(2-) [extracellular region]
Outputs: SO4(2-) [cytosol] + SLC26A1,2 cargo [extracellular region]
Catalysed by: SLC26A1,2 [plasma membrane], sulfate transmembrane transporter activity
Where:
  SLC26A1,2 cargo = any of Cl-, HCO3-, oxalate, thiosulfate
  HCO3- = hydrogencarbonate
  SO4(2-) = sulfate
  SLC26A1,2 = any of Slc26a1, Slc26a2
References, PMID: 12713736, 11241838, 7923357, 8300633, 23506885, 12759755
Follows, from another pathway: Na+-driven Cl-/HCO3- exchanger transport (in Bicarbonate transporters)
Leads to: step 3
Leads on, in another pathway, to: Na+-driven Cl-/HCO3- exchanger transport (in Bicarbonate transporters)

Step 2: SLC26A11 imports SO4(2-) and H+ into cytosol
Inputs: H+ [extracellular region] + SO4(2-) [extracellular region]
Outputs: SO4(2-) [cytosol] + H+ [cytosol]
Catalysed by: Slc26a11 [plasma membrane], sulfate transmembrane transporter activity
References, PMID: 12626430
Leads to: step 3

Step 3: Activation of inorganic sulfate forms APS
Inputs: ATP + SO4(2-) + H+
Outputs: APS + PPi
Compartment: cytosol
Catalysed by: PAPSS1,2, sulfate adenylyltransferase (ATP) activity (EC 2.7.7.4)
Where:
  APS = 5'-adenylyl sulfate(2-)
  PAPSS1,2 = any of PAPSS1, PAPSS2
References, PMID: 9576487, 9668121, 9771708
Leads to: step 4
Leads on, in another pathway, to: PPA1 hydrolyzes pyrophosphate to orthophosphate (in Cytosolic tRNA aminoacylation)

Step 4: adenylyl sulfate (APS) + ATP => PAPS + ADP
Inputs: APS + ATP
Outputs: H+ + ADP + PAPS
Compartment: cytosol
Catalysed by: PAPSS1,2, adenylylsulfate kinase activity (EC 2.7.1.25)
Where:
  PAPS = 3'-phosphonato-5'-adenylyl sulfate(4-)
References, PMID: 9576487, 9668121, 9771708
Leads to: step 5
Leads on, in another pathway, to: 3,3'-diiodothyronine + PAPS => 3,3'-diiodothyronine 4-sulfate + PAP (in Cytosolic sulfonation of small molecules); estrone + PAPS => estrone 3-sulfate + PAP (in Cytosolic sulfonation of small molecules); 3,5,3'-triiodothyronine + PAPS => 3,5,3'-triiodothyronine 4-sulfate + PAP (in Cytosolic sulfonation of small molecules); SULT1A3,4 dimers sulfate DA to DAOS (in Cytosolic sulfonation of small molecules); beta-estradiol + PAPS => beta-estradiol 3-sulfate + PAP (in Cytosolic sulfonation of small molecules); SULT1A1 dimer sulfonates NHABP (in Cytosolic sulfonation of small molecules); taurolithocholate + PAPS => taurolithocholate sulfate + PAP (in Cytosolic sulfonation of small molecules); SULTs transfer (SO4)2- group to 27HCHOL (in Cytosolic sulfonation of small molecules); SULTs transfer (SO4)2- group to PREG (in Cytosolic sulfonation of small molecules); dehydroepiandrosterone (DHEA) + PAPS => DHEA sulfate + PAP (in Cytosolic sulfonation of small molecules); cholesterol + PAPS => cholesterol sulfate + PAP (in Cytosolic sulfonation of small molecules); lithocholate + PAPS => lithocholate sulfate + PAP (in Cytosolic sulfonation of small molecules); N-hydroxy-2-acetylaminofluorene + PAPS => 2-acetylaminofluorene-N-sulfate + PAP (in Cytosolic sulfonation of small molecules); SULT1A1 dimer sulfonates PARA to PARA-SO4 (in Cytosolic sulfonation of small molecules); p-nitrophenol + PAPS => p-nitrophenol sulfate + PAP (in Cytosolic sulfonation of small molecules); Phenol can form a sulfate conjugate (in Cytosolic sulfonation of small molecules)

Step 5: SLC35B2,3 exchange cytosolic PAPS with Golgi PAP
Inputs: PAP [Golgi lumen] + PAPS [cytosol]
Outputs: PAP [cytosol] + PAPS [Golgi lumen]
Catalysed by: PAPST1,2 [Golgi membrane], 3'-phosphoadenosine 5'-phosphosulfate transmembrane transporter activity
Where:
  PAP = adenosine 3',5'-bismonophosphate(4-)
  PAPST1,2 = any of Slc35b2, SLC35B3
References, PMID: 8619989, 12716889, 16492677, 35325049
Leads on, in another pathway, to: NDST1-4 can sulfate a glucosamine residue in heparan to form heparan sulfate (HS) (in HS-GAG biosynthesis); HS3ST1 sulfates GlcN at C3 in heparan sulfate (in HS-GAG biosynthesis); TPST1,2 transfer SO4(2-) from PAPS to PODXL2 (in Cytosolic sulfonation of small molecules); Chondroitin can be sulfated on position 6 of GalNAc by CHST3,7 (in CS-GAG biosynthesis); CHST1 transfers sulfate to Gal on keratan chain (in Keratan sulfate biosynthesis); CHST11,12,13,9 transfer sulfate to (4-)GalNAc (in CS-GAG biosynthesis); CHST4 transfers SO4(2-) from PAPS to Core 2 mucins (in O-linked glycosylation of mucins); Dermatan sulfate can be further sulfated on position 2 of iduronate (in DS-GAG biosynthesis); HS3ST2-6 sulfate GlcN at C3 in heparan sulfate (in HS-GAG biosynthesis); CHST15 transfers sulfate to (6-)GalNAc-4-sulfate (in DS-GAG biosynthesis); TPST1,2 transfer SO4(2-) from PAPS to FVIII (in Gamma carboxylation, hypusinylation, hydroxylation, and arylsulfatase activation); CHST15 transfers sulfate to (6-)GalNAc-4-sulfate (in CS-GAG biosynthesis); HS2ST1 trimer sulfates IdoA at C2 in heparan sulfate (in HS-GAG biosynthesis); Sulfation of GlcNAc residues on Keratan-PG forms KSPG (in Keratan sulfate biosynthesis); CHST10 sulfates matriglycan chain (in Matriglycan biosynthesis on DAG1); CHST14 transfers SO4(2-) to GalNAc in dermatan or DS (in DS-GAG biosynthesis); HS6STs sulfate GlcN at C6 in heparan sulfate/heparin (in HS-GAG biosynthesis)

Members (7): Papss1, Papss2, Slc26a1, Slc26a11, Slc26a2, Slc35b2, Slc35b3